Lipoic acid metabolism - Xanthomonas sp. SS
KEGG pathway xas00785
Organism: Xanthomonas sp. SS (Prokaryotes > Bacteria > other Gammaproteobacteria > Xanthomonas)
The steps and any description are KEGG's general ones. This genome's genes are matched to them by orthology.
Class: Metabolism > Metabolism of cofactors and vitamins

[Pyruvate oxidation, pyruvate => acetyl-CoA (module M00307, complete in this genome)]
1) Pyruvate + Thiamin diphosphate => 2-(alpha-Hydroxyethyl)thiamine diphosphate. Pyruvate + Thiamin diphosphate <=> 2-(alpha-Hydroxyethyl)thiamine diphosphate + CO2 (R00014, EC 1.2.4.1). Catalysed by pyruvate dehydrogenase E1 component: HEP74_03732.
2) 2-(alpha-Hydroxyethyl)thiamine diphosphate + Enzyme N6-(lipoyl)lysine <=> [Dihydrolipoyllysine-residue acetyltransferase] S-acetyldihydrolipoyllysine + Thiamin diphosphate (R03270, EC 1.2.4.1). Catalysed by pyruvate dehydrogenase E1 component: HEP74_03732.
3) [Dihydrolipoyllysine-residue acetyltransferase] S-acetyldihydrolipoyllysine => Acetyl-CoA + Enzyme N6-(dihydrolipoyl)lysine. Acetyl-CoA + Enzyme N6-(dihydrolipoyl)lysine <=> CoA + [Dihydrolipoyllysine-residue acetyltransferase] S-acetyldihydrolipoyllysine (R02569, EC 2.3.1.12). Catalysed by pyruvate dehydrogenase E2 component (dihydrolipoyllysine-residue acetyltransferase): HEP74_03615.
Alternative to steps 1-3: Pyruvate => Acetyl-CoA. Pyruvate + CoA + NAD+ <=> Acetyl-CoA + CO2 + NADH + H+ (R00209, EC 1.2.1.104). Catalysed by pyruvate dehydrogenase E1 component: HEP74_03732; dihydrolipoyl dehydrogenase: HEP74_01832, lpdA (HEP74_03614); pyruvate dehydrogenase E2 component (dihydrolipoyllysine-residue acetyltransferase): HEP74_03615.
4) Enzyme N6-(dihydrolipoyl)lysine <=> Enzyme N6-(lipoyl)lysine. Enzyme N6-(dihydrolipoyl)lysine + NAD+ <=> Enzyme N6-(lipoyl)lysine + NADH + H+ (R07618, EC 1.8.1.4). Catalysed by dihydrolipoyl dehydrogenase: HEP74_01832, lpdA.

[Lipoic acid biosynthesis, plants and bacteria, octanoyl-ACP => dihydrolipoyl-E2/H (module M00881, complete in this genome)]
1) Octanoyl-[acp] => [Lipoyl-carrier protein E2]-N6-octanoyl-L-lysine. Octanoyl-[acp] + Lipoyl-carrier protein E2 <=> [Lipoyl-carrier protein E2]-N6-octanoyl-L-lysine + Acyl-carrier protein (R12427, EC 2.3.1.181). Catalysed by lipoyl(octanoyl) transferase: HEP74_03364.
2) [Lipoyl-carrier protein E2]-N6-octanoyl-L-lysine => Enzyme N6-(dihydrolipoyl)lysine. [Lipoyl-carrier protein E2]-N6-octanoyl-L-lysine + [Fe-S] cluster scaffold protein carrying a [4Fe-4S]2+ cluster + 2 S-Adenosyl-L-methionine + 2 Reduced [2Fe-2S] ferredoxin + 8 H+ <=> Enzyme N6-(dihydrolipoyl)lysine + [Fe-S] cluster scaffold protein + 2 Hydrogen sulfide + 4 Fe2+ + 2 L-Methionine + 2 5'-Deoxyadenosine + 2 Oxidized [2Fe-2S] ferredoxin (R12423, EC 2.8.1.8). Catalysed by lipoyl synthase: lipA (HEP74_03363).
3) From the substrate of step 1: Octanoyl-[acp] => [Glycine cleavage system H]-N6-octanoyl-L-lysine. Octanoyl-[acp] + Glycine cleavage system H <=> [Glycine cleavage system H]-N6-octanoyl-L-lysine + Acyl-carrier protein (R12428, EC 2.3.1.181). Catalysed by lipoyl(octanoyl) transferase: HEP74_03364.
4) [Glycine cleavage system H]-N6-octanoyl-L-lysine => Dihydrolipoylprotein. [Glycine cleavage system H]-N6-octanoyl-L-lysine + [Fe-S] cluster scaffold protein carrying a [4Fe-4S]2+ cluster + 2 S-Adenosyl-L-methionine + 2 Reduced [2Fe-2S] ferredoxin + 8 H+ <=> Dihydrolipoylprotein + [Fe-S] cluster scaffold protein + 2 Hydrogen sulfide + 4 Fe2+ + 2 L-Methionine + 2 5'-Deoxyadenosine + 2 Oxidized [2Fe-2S] ferredoxin (R12424, EC 2.8.1.8). Catalysed by lipoyl synthase: lipA.

[Glycine cleavage system (module M00621, complete in this genome)]
1) Glycine + Lipoylprotein <=> [Protein]-S8-aminomethyldihydrolipoyllysine + CO2 (R03425, EC 1.4.4.2). Catalysed by glycine cleavage system P protein (glycine dehydrogenase): HEP74_02949.
2) [Protein]-S8-aminomethyldihydrolipoyllysine + Tetrahydrofolate <=> Dihydrolipoylprotein + 5,10-Methylenetetrahydrofolate + Ammonia (R04125, EC 2.1.2.10). Catalysed by glycine cleavage system T protein (aminomethyltransferase): HEP74_01209.
3) Dihydrolipoylprotein <=> Lipoylprotein. Dihydrolipoylprotein + NAD+ <=> Lipoylprotein + NADH + H+ (R03815, EC 1.8.1.4). Catalysed by dihydrolipoyl dehydrogenase: HEP74_01832, lpdA.
4) From the substrate of step 2: Glycine + Tetrahydrofolate => Ammonia + 5,10-Methylenetetrahydrofolate. Glycine + Tetrahydrofolate + NAD+ <=> 5,10-Methylenetetrahydrofolate + Ammonia + CO2 + NADH + H+ (R01221, EC 1.4.1.27). Catalysed by glycine cleavage system P protein (glycine dehydrogenase): HEP74_02949; dihydrolipoyl dehydrogenase: HEP74_01832, lpdA; glycine cleavage system T protein (aminomethyltransferase): HEP74_01209; glycine cleavage system H protein: HEP74_01210.

[Further reactions]
Links Enzyme N6-(dihydrolipoyl)lysine + 2-Methylpropanoyl-CoA and [Dihydrolipoyllysine-residue (2-methylpropanoyl)transferase] S-(2-methylpropanoyl)dihydrolipoyllysine. 2-Methylpropanoyl-CoA + Enzyme N6-(dihydrolipoyl)lysine <=> CoA + [Dihydrolipoyllysine-residue (2-methylpropanoyl)transferase] S-(2-methylpropanoyl)dihydrolipoyllysine (R02662, EC 2.3.1.168). Catalysed by 2-oxoisovalerate dehydrogenase E2 component (dihydrolipoyl transacylase): HEP74_03866.
Links Enzyme N6-(dihydrolipoyl)lysine + (S)-2-Methylbutanoyl-CoA and [Dihydrolipoyllysine-residue (2-methylpropanoyl)transferase] S-(2-methylbutanoyl)dihydrolipoyllysine. (S)-2-Methylbutanoyl-CoA + Enzyme N6-(dihydrolipoyl)lysine <=> CoA + [Dihydrolipoyllysine-residue (2-methylpropanoyl)transferase] S-(2-methylbutanoyl)dihydrolipoyllysine (R03174, EC 2.3.1.168). Catalysed by 2-oxoisovalerate dehydrogenase E2 component (dihydrolipoyl transacylase): HEP74_03866.
Links Enzyme N6-(dihydrolipoyl)lysine + 3-Methylbutanoyl-CoA and [Dihydrolipoyllysine-residue (2-methylpropanoyl)transferase] S-(3-methylbutanoyl)dihydrolipoyllysine. 3-Methylbutanoyl-CoA + Enzyme N6-(dihydrolipoyl)lysine <=> CoA + [Dihydrolipoyllysine-residue (2-methylpropanoyl)transferase] S-(3-methylbutanoyl)dihydrolipoyllysine (R04097, EC 2.3.1.168). Catalysed by 2-oxoisovalerate dehydrogenase E2 component (dihydrolipoyl transacylase): HEP74_03866.
2-Oxoglutarate + Thiamin diphosphate => 3-Carboxy-1-hydroxypropyl-ThPP. 2-Oxoglutarate + Thiamin diphosphate <=> 3-Carboxy-1-hydroxypropyl-ThPP + CO2 (R00621, EC 1.2.4.2). Catalysed by 2-oxoglutarate dehydrogenase E1 component: HEP74_01834.
3-Carboxy-1-hydroxypropyl-ThPP + Enzyme N6-(lipoyl)lysine <=> [Dihydrolipoyllysine-residue succinyltransferase] S-succinyldihydrolipoyllysine + Thiamin diphosphate (R03316, EC 1.2.4.2). Catalysed by 2-oxoglutarate dehydrogenase E1 component: HEP74_01834.
Links Thiamin diphosphate + 3-Methyl-2-oxobutanoic acid and 2-Methyl-1-hydroxypropyl-ThPP. 3-Methyl-2-oxobutanoic acid + Thiamin diphosphate <=> 2-Methyl-1-hydroxypropyl-ThPP + CO2 (R07599, EC 1.2.4.4). Catalysed by 2-oxoisovalerate dehydrogenase E1 component subunit alpha: HEP74_03863; 2-oxoisovalerate dehydrogenase E1 component subunit beta: HEP74_03864.
Links 2-Methyl-1-hydroxypropyl-ThPP + Enzyme N6-(lipoyl)lysine and Thiamin diphosphate + [Dihydrolipoyllysine-residue (2-methylpropanoyl)transferase] S-(2-methylpropanoyl)dihydrolipoyllysine. 2-Methyl-1-hydroxypropyl-ThPP + Enzyme N6-(lipoyl)lysine <=> [Dihydrolipoyllysine-residue (2-methylpropanoyl)transferase] S-(2-methylpropanoyl)dihydrolipoyllysine + Thiamin diphosphate (R07600, EC 1.2.4.4). Catalysed by 2-oxoisovalerate dehydrogenase E1 component subunit alpha: HEP74_03863; 2-oxoisovalerate dehydrogenase E1 component subunit beta: HEP74_03864.
Links Thiamin diphosphate + 4-Methyl-2-oxopentanoate and 3-Methyl-1-hydroxybutyl-ThPP. 4-Methyl-2-oxopentanoate + Thiamin diphosphate <=> 3-Methyl-1-hydroxybutyl-ThPP + CO2 (R07601, EC 1.2.4.4). Catalysed by 2-oxoisovalerate dehydrogenase E1 component subunit alpha: HEP74_03863; 2-oxoisovalerate dehydrogenase E1 component subunit beta: HEP74_03864.
Links 3-Methyl-1-hydroxybutyl-ThPP + Enzyme N6-(lipoyl)lysine and Thiamin diphosphate + [Dihydrolipoyllysine-residue (2-methylpropanoyl)transferase] S-(3-methylbutanoyl)dihydrolipoyllysine. 3-Methyl-1-hydroxybutyl-ThPP + Enzyme N6-(lipoyl)lysine <=> [Dihydrolipoyllysine-residue (2-methylpropanoyl)transferase] S-(3-methylbutanoyl)dihydrolipoyllysine + Thiamin diphosphate (R07602, EC 1.2.4.4). Catalysed by 2-oxoisovalerate dehydrogenase E1 component subunit alpha: HEP74_03863; 2-oxoisovalerate dehydrogenase E1 component subunit beta: HEP74_03864.
Links Thiamin diphosphate + (S)-3-Methyl-2-oxopentanoic acid and 2-Methyl-1-hydroxybutyl-ThPP. (S)-3-Methyl-2-oxopentanoic acid + Thiamin diphosphate <=> 2-Methyl-1-hydroxybutyl-ThPP + CO2 (R07603, EC 1.2.4.4). Catalysed by 2-oxoisovalerate dehydrogenase E1 component subunit alpha: HEP74_03863; 2-oxoisovalerate dehydrogenase E1 component subunit beta: HEP74_03864.
Links 2-Methyl-1-hydroxybutyl-ThPP + Enzyme N6-(lipoyl)lysine and Thiamin diphosphate + [Dihydrolipoyllysine-residue (2-methylpropanoyl)transferase] S-(2-methylbutanoyl)dihydrolipoyllysine. 2-Methyl-1-hydroxybutyl-ThPP + Enzyme N6-(lipoyl)lysine <=> [Dihydrolipoyllysine-residue (2-methylpropanoyl)transferase] S-(2-methylbutanoyl)dihydrolipoyllysine + Thiamin diphosphate (R07604, EC 1.2.4.4). Catalysed by 2-oxoisovalerate dehydrogenase E1 component subunit alpha: HEP74_03863; 2-oxoisovalerate dehydrogenase E1 component subunit beta: HEP74_03864.
[Dihydrolipoyllysine-residue succinyltransferase] S-glutaryldihydrolipoyllysine => Enzyme N6-(dihydrolipoyl)lysine + Glutaryl-CoA. Glutaryl-CoA + Enzyme N6-(dihydrolipoyl)lysine <=> CoA + [Dihydrolipoyllysine-residue succinyltransferase] S-glutaryldihydrolipoyllysine (R02571, EC 2.3.1.61). Catalysed by 2-oxoglutarate dehydrogenase E2 component (dihydrolipoamide succinyltransferase): HEP74_01833.
[Dihydrolipoyllysine-residue succinyltransferase] S-succinyldihydrolipoyllysine => Succinyl-CoA + Enzyme N6-(dihydrolipoyl)lysine. Succinyl-CoA + Enzyme N6-(dihydrolipoyl)lysine <=> CoA + [Dihydrolipoyllysine-residue succinyltransferase] S-succinyldihydrolipoyllysine (R02570, EC 2.3.1.61). Catalysed by 2-oxoglutarate dehydrogenase E2 component (dihydrolipoamide succinyltransferase): HEP74_01833.

[Modules complete in this genome]
Glycine cleavage system (M00621)
Pyruvate oxidation, pyruvate => acetyl-CoA (M00307)
Lipoic acid biosynthesis, plants and bacteria, octanoyl-ACP => dihydrolipoyl-E2/H (M00881)
